hypusine biosynthesis

Organism: Dianthus caryophyllus
Source: CarnationCyc enzyme list, placed on PMN pathways by enzyme name (computationally predicted pathway/genome database)

Identifier: PWY-5905
Pathway class: Modification of Amino Acid Within Proteins
Evidence in the reference record: computational

Summary (from the reference record of this pathway):
The eucaryotic translation initiation factor 5A (elF-5A) present in all eucaryotic cells undergo post translational modification to become activate, which then participates in the initiation of protein synthesis. The elF-5A modification involves the addition of a butylamine residue derived from spermidine to a highly conserved lysine in the elF-5A [PMID 11278418]. This results in the formation of an unusual amino acid called hypusine and yields the activated elF-5A. The biosynthesis of hypusine occurs exclusively in this protein by two enzymatic steps, the first being deoxyhypusine synthase and the second being deoxyhypusine hydroxylase [PMID 10542236]. The biosynthesis of hypusine involves two enzymatic steps, the first of these enzymes have been isolated and characterized from several plants and homologue's for the second have been identified in Arabidopsis and Oryza genome sequence, though their isolation has not been done yet. In tomato, the finding that there is an increase in the abundance of DHS mRNA as well as elf5A mRNA senescing flowers and fruits as well as environmentally stressed leaves indicates that this enzyme plays a role in programmed cell death [PMID 11278418]. The antisense suppression of deoxyhypusine synthase in tomato dealys fruit softening and alters growth and development [PMID 15951486]. The biosynthesis of hypusine is found in eukaryotes and the DHS and DOHH enzymes are highly conserved indicating that the fundamental cellular function of elF5A is maintained in mammalian cell proliferation. The strict substrate specificity for hypusine modification provides a window for drug targeting of the enzymes involved in biosynthesis particularly in aberrant cell proliferation [PMID 17476569].

Reactions in order:
1. spermidine + NAD+ => (E)-(4-aminobutylidene)(3-aminopropyl)amine + NADH + H+ (RXN-13414)
   enzyme: deoxyhypusine synthase, encoded by DCA26450, DCA26451, DCA62322, DCA23159, DCA24785, DCA24786, DCA24787
2. (E)-(4-aminobutylidene)(3-aminopropyl)amine + a [deoxyhypusine synthase]-L-lysine => a [deoxyhypusine synthase]-N-(4-aminobutylidene)-lysine + propane-1,3-diamine (RXN-13415)
   enzyme: deoxyhypusine synthase, encoded by DCA26450, DCA26451, DCA62322, DCA23159, DCA24785, DCA24786, DCA24787
3. a [deoxyhypusine synthase]-N-(4-aminobutylidene)-lysine + an [eIF5A-precursor]-lysine => an [eIF5A-precursor]-N-(4-aminobutylidene)-lysine + a [deoxyhypusine synthase]-L-lysine + H+ (RXN-13416)
   enzyme: deoxyhypusine synthase, encoded by DCA26450, DCA26451, DCA62322, DCA23159, DCA24785, DCA24786, DCA24787
4. an [eIF5A-precursor]-N-(4-aminobutylidene)-lysine + NADH + H+ => an [eIF5A-precursor]-deoxyhypusine + NAD+ (RXN-13417)
   enzyme: deoxyhypusine synthase, encoded by DCA26450, DCA26451, DCA62322, DCA23159, DCA24785, DCA24786, DCA24787
5. an [eIF5A-precursor]-deoxyhypusine + dioxygen + a reduced two electron carrier => an [eIF5A]-hypusine + H2O + an oxidized electron carrier (EC 1.14.99.29; DEOXYHYPUSINE-MONOOXYGENASE-RXN)
   enzyme: deoxyhypusine hydroxylase, encoded by DCA36377, DCA15773

Genes (9): DCA26450, DCA26451, DCA62322, DCA23159, DCA24785, DCA24786, DCA24787, DCA36377, DCA15773
